Predicted complex SNX31-TRIM69
Organism: Homo sapiens
Complex Portal accession: CPX-16379

Components:
- TRIM69 (E3 ubiquitin-protein ligase TRIM69, UniProt Q86WT6)
- SNX31 (Sorting nexin-31, UniProt Q8N9S9)

hu.MAP: huMAP3_01272.1
Evidence: machine learning method evidence used in automatic assertion (ECO:0008004)